DTDP-L-rhamnose biosynthesis in Gluconacetobacter takamatsuzukensis

Class: Carbohydrate biosynthesis. Proteins placed by automatic annotation (unreviewed entries).

Member: dTDP-4-dehydrorhamnose 3,5-epimerase (EC 5.1.3.13). Genes: rfbC (HLH27_16550, A0A7W4KGN3)
  dTDP-4-dehydro-6-deoxy-alpha-D-glucose = dTDP-4-dehydro-beta-L-rhamnose [RHEA:16969]
Member: dTDP-4-dehydrorhamnose reductase (EC 1.1.1.133). Genes: rfbD (HLH27_16545, A0A7W4KGM8)
  dTDP-beta-L-rhamnose + NADP(+) = dTDP-4-dehydro-beta-L-rhamnose + NADPH + H(+) [RHEA:21796]
